L-leucine biosynthesis in Sharpea azabuensis

Class: Amino-acid biosynthesis. Proteins placed by automatic annotation (unreviewed entries).

Sub-pathway: L-leucine from 3-methyl-2-oxobutanoate
Step 1 of 4: 2-isopropylmalate synthase (EC 2.3.3.13). Genes: leuA (SAMN04487834_100531, A0A1H6QTD8)
  3-methyl-2-oxobutanoate + acetyl-CoA + H2O = (2S)-2-isopropylmalate + CoA + H(+) [RHEA:21524]
Step 2 of 4: 3-isopropylmalate dehydratase (EC 4.2.1.33). Genes: leuD (SAMN04487834_100527, A0A1H6R3B3), leuC (SAMN04487834_100528, A0A1H6R5F6)
  (2R,3S)-3-isopropylmalate = (2S)-2-isopropylmalate [RHEA:32287]
Step 3 of 4: 3-isopropylmalate dehydrogenase (EC 1.1.1.85). Genes: leuB (SAMN04487834_100526, A0A1H6R5C0)
  (2R,3S)-3-isopropylmalate + NAD(+) = 4-methyl-2-oxopentanoate + CO2 + NADH [RHEA:32271]
Step 4 of 4: branched-chain-amino-acid transaminase (EC 2.6.1.42). Genes: SAMN04487834_108111 (A0A1H6X3X9)
  L-valine + 2-oxoglutarate = 3-methyl-2-oxobutanoate + L-glutamate [RHEA:24813]
  L-leucine + 2-oxoglutarate = 4-methyl-2-oxopentanoate + L-glutamate [RHEA:18321]
  L-isoleucine + 2-oxoglutarate = (S)-3-methyl-2-oxopentanoate + L-glutamate [RHEA:24801]
